Pathway: Histidine metabolism - Streptomyces alfalfae
KEGG pathway ssia00340
Organism: Streptomyces alfalfae (Prokaryotes > Bacteria > Actinomycetota > Streptomyces)
Genes are placed on KEGG's reference pathway by orthology. The organism may not use every step.
Class: Metabolism > Amino acid metabolism

Histidine biosynthesis, PRPP => histidine (module M00026, complete in this genome)
1) 5-Phospho-alpha-D-ribose 1-diphosphate <=> 1-(5-Phospho-D-ribosyl)-ATP. 1-(5-Phospho-D-ribosyl)-ATP + Diphosphate <=> ATP + 5-Phospho-alpha-D-ribose 1-diphosphate (R01071, EC 2.4.2.17). Catalysed by ATP phosphoribosyltransferase: A7J05_29830.
2) 1-(5-Phospho-D-ribosyl)-ATP => Phosphoribosyl-AMP. 1-(5-Phospho-D-ribosyl)-ATP + H2O <=> Phosphoribosyl-AMP + Diphosphate (R04035, EC 3.6.1.31). Catalysed by phosphoribosyl-ATP pyrophosphohydrolase: A7J05_29825.
3) Phosphoribosyl-AMP => 5-(5-Phospho-D-ribosylaminoformimino)-1-(5-phosphoribosyl)-imidazole-4-carboxamide. Phosphoribosyl-AMP + H2O <=> 5-(5-Phospho-D-ribosylaminoformimino)-1-(5-phosphoribosyl)-imidazole-4-carboxamide (R04037, EC 3.5.4.19). Catalysed by phosphoribosyl-AMP cyclohydrolase: A7J05_26655.
4) 5-(5-Phospho-D-ribosylaminoformimino)-1-(5-phosphoribosyl)-imidazole-4-carboxamide <=> N-(5'-Phospho-D-1'-ribulosylformimino)-5-amino-1-(5''-phospho-D-ribosyl)-4-imidazolecarboxamide (R04640, EC 5.3.1.16). Catalysed by phosphoribosyl isomerase A: A7J05_26635.
5) N-(5'-Phospho-D-1'-ribulosylformimino)-5-amino-1-(5''-phospho-D-ribosyl)-4-imidazolecarboxamide => D-erythro-1-(Imidazol-4-yl)glycerol 3-phosphate. N-(5'-Phospho-D-1'-ribulosylformimino)-5-amino-1-(5''-phospho-D-ribosyl)-4-imidazolecarboxamide + L-Glutamine <=> D-erythro-1-(Imidazol-4-yl)glycerol 3-phosphate + 1-(5'-Phosphoribosyl)-5-amino-4-imidazolecarboxamide + L-Glutamate (R04558, EC 4.3.2.10). Catalysed by imidazole glycerol-phosphate synthase subunit HisF: A7J05_02800, A7J05_26645; imidazole glycerol-phosphate synthase subunit HisH: A7J05_26630.
6) D-erythro-1-(Imidazol-4-yl)glycerol 3-phosphate => 3-(Imidazol-4-yl)-2-oxopropyl phosphate. D-erythro-1-(Imidazol-4-yl)glycerol 3-phosphate <=> 3-(Imidazol-4-yl)-2-oxopropyl phosphate + H2O (R03457, EC 4.2.1.19). Catalysed by imidazoleglycerol-phosphate dehydratase: A7J05_26625.
7) 3-(Imidazol-4-yl)-2-oxopropyl phosphate <=> L-Histidinol phosphate. L-Histidinol phosphate + 2-Oxoglutarate <=> 3-(Imidazol-4-yl)-2-oxopropyl phosphate + L-Glutamate (R03243, EC 2.6.1.9). Catalysed by histidinol-phosphate aminotransferase: A7J05_18175, A7J05_26620, A7J05_27630.
8) L-Histidinol phosphate => L-Histidinol. L-Histidinol phosphate + H2O <=> L-Histidinol + Orthophosphate (R03013, EC 3.1.3.15). Catalysed by histidinol-phosphatase: A7J05_12635.
9) L-Histidinol => L-Histidinal. L-Histidinol + NAD+ <=> L-Histidinal + NADH + H+ (R03012, EC 1.1.1.23). Catalysed by histidinol dehydrogenase: A7J05_26615.
10) L-Histidinal => L-Histidine. L-Histidinal + H2O + NAD+ <=> L-Histidine + NADH + H+ (R01163, EC 1.1.1.23). Catalysed by histidinol dehydrogenase: A7J05_26615.

Ergothioneine biosynthesis, bacteria, histidine => ergothioneine (module M01062, partly present)
1) L-Glutamate + L-Cysteine => gamma-L-Glutamyl-L-cysteine. ATP + L-Glutamate + L-Cysteine <=> ADP + Orthophosphate + gamma-L-Glutamyl-L-cysteine (R00894, EC 6.3.2.2). Catalysed by glutamate---cysteine ligase: A7J05_03965.
2) New starting compound: L-Histidine => Hercynine. L-Histidine + 3 S-Adenosyl-L-methionine + H+ <=> Hercynine + 3 S-Adenosyl-L-homocysteine (R01169, EC 2.1.1.44). Catalysed by L-histidine Nalpha-methyltransferase: A7J05_03980.
3) gamma-L-Glutamyl-L-cysteine + Hercynine => gamma-L-Glutamyl-S-(hercyn-2-yl)-L-cysteine S-oxide. Hercynine + gamma-L-Glutamyl-L-cysteine + Oxygen <=> gamma-L-Glutamyl-S-(hercyn-2-yl)-L-cysteine S-oxide + H2O (R11013, EC 1.14.99.50). Catalysed by gamma-glutamyl hercynylcysteine S-oxide synthase: A7J05_03970.
4) gamma-L-Glutamyl-S-(hercyn-2-yl)-L-cysteine S-oxide => S-(Hercyn-2-yl)-L-cysteine S-oxide. gamma-L-Glutamyl-S-(hercyn-2-yl)-L-cysteine S-oxide + H2O <=> S-(Hercyn-2-yl)-L-cysteine S-oxide + L-Glutamate (R11021, EC 3.5.1.118). Catalysed by gamma-glutamyl hercynylcysteine S-oxide hydrolase: A7J05_03975.
5) S-(Hercyn-2-yl)-L-cysteine S-oxide => Ergothioneine. Reaction R11023. No gene is listed for this step.

Histidine degradation, histidine => N-formiminoglutamate => glutamate (module M00045, partly present)
1) L-Histidine => Urocanate. L-Histidine <=> Urocanate + Ammonia (R01168, EC 4.3.1.3). Catalysed by histidine ammonia-lyase: A7J05_13965, A7J05_21470.
2) Urocanate => 4-Imidazolone-5-propanoate. 4-Imidazolone-5-propanoate <=> Urocanate + H2O (R02914, EC 4.2.1.49). Catalysed by urocanate hydratase: A7J05_21510.
3) 4-Imidazolone-5-propanoate => N-Formimino-L-glutamate. 4-Imidazolone-5-propanoate + H2O <=> N-Formimino-L-glutamate (R02288, EC 3.5.2.7). Catalysed by imidazolonepropionase: A7J05_21525.
4) N-Formimino-L-glutamate => N-Formyl-L-glutamate. Reaction R02286. No gene is listed for this step.
5) N-Formyl-L-glutamate => L-Glutamate. Reaction R00525. No gene is listed for this step.

Further reactions
Imidazole-4-acetaldehyde => Imidazole-4-acetate. Imidazole-4-acetaldehyde + NAD+ + H2O <=> Imidazole-4-acetate + NADH + H+ (R04065, EC 1.2.1.3). Catalysed by aldehyde dehydrogenase (NAD+): A7J05_14060, A7J05_16370, A7J05_25265, A7J05_28430, A7J05_31765.
L-Histidine => Histamine. L-Histidine <=> Histamine + CO2 (R01167, EC 4.1.1.22). Catalysed by histidine decarboxylase: A7J05_00490, A7J05_36245.
N-Methylhistamine => Methylimidazole acetaldehyde. N-Methylhistamine + H2O + Oxygen <=> Methylimidazole acetaldehyde + Ammonia + Hydrogen peroxide (R04674, EC 1.4.3.4). Catalysed by monoamine oxidase: A7J05_35300.

Compounds on the reference map, across all species
L-Glutamate; 2-Oxoglutarate; L-Aspartate; 5-Phospho-alpha-D-ribose 1-diphosphate; L-Histidine; Carnosine; Histamine; N-Formimino-L-glutamate; Urocanate; L-Histidinol; N-Formyl-L-aspartate; N-Formyl-L-glutamate; L-Histidinol phosphate; N(pi)-Methyl-L-histidine; beta-Alanyl-N(pi)-methyl-L-histidine; 3-(Imidazol-4-yl)-2-oxopropyl phosphate; L-Histidinal; 1-(5-Phospho-D-ribosyl)-ATP; Phosphoribosyl-AMP; Imidazole-4-acetate; Imidazol-5-yl-pyruvate; N-Formimino-L-aspartate; 4-Imidazolone-5-propanoate; 1-(5-Phosphoribosyl)imidazole-4-acetate; D-erythro-1-(Imidazol-4-yl)glycerol 3-phosphate; 1-(5'-Phosphoribosyl)-5-amino-4-imidazolecarboxamide; 5-(5-Phospho-D-ribosylaminoformimino)-1-(5-phosphoribosyl)-imidazole-4-carboxamide; N-(5'-Phospho-D-1'-ribulosylformimino)-5-amino-1-(5''-phospho-D-ribosyl)-4-imidazolecarboxamide; N-Methylhistamine; Imidazole-4-acetaldehyde; (1-Ribosylimidazole)-4-acetate; 4-Imidazolone-5-acetate; 4-(beta-Acetylaminoethyl)imidazole; Hydantoin-5-propionate; Imidazole lactate; Ergothioneine; Thiourocanic acid; 4-Oxoglutaramate; Hercynine; Methylimidazole acetaldehyde; Methylimidazoleacetic acid; N-Carbamyl-L-glutamate; Isoglutamine; Formylisoglutamine; Dihydrourocanate; S-(Hercyn-2-yl)-L-cysteine S-oxide; gamma-L-Glutamyl-S-(hercyn-2-yl)-L-cysteine S-oxide

Modules complete in this genome
Histidine biosynthesis, PRPP => histidine (M00026)

Related pathways
Pentose phosphate pathway; Purine metabolism; Alanine, aspartate and glutamate metabolism
